Path2Models BMID000000140618: Drug metabolism - cytochrome P450
Organism: Drosophila ananassae
10 reactions and 52 genes.
The model assigns no subsystems; reactions are grouped by the KEGG pathway of their KEGG reaction, so a group may be only a fragment of its pathway. Arrows are two-way because the pipeline did not curate directions.

reaction | equation | compartment | EC | gene rule | PMID
4-glutathionyl cyclophosphamide hydrolase | H2O + 4-Glutathionyl cyclophosphamide <-> Aldophosphamide + glutathione | intracellular | 2.5.1.18 | GstO1 [Dana_GF10159] or GstE13 [Dana_GF11958] or GstE11 [Dana_GF11968] or LOC6495016 [Dana_GF12160] or LOC6495017 [Dana_GF12161] or LOC6495018 [Dana_GF12162] or LOC6495022 [Dana_GF12166] or LOC6495024 [Dana_GF12168] or GstE4 [Dana_GF12169] or LOC6495027 [Dana_GF12171] or LOC6495030 [Dana_GF12174] or GstE9 [Dana_GF12175] or LOC6495334 [Dana_GF12484] or GstE10 [Dana_GF12766] or GstE12 [Dana_GF13293] or GstE14 [Dana_GF13683] or GstT3 [Dana_GF15963] or LOC6499841 [Dana_GF17052] or Dana_GF17053 or LOC6499843 [Dana_GF17054] or gfzf [Dana_GF17320] or Dana_GF17942 or Dana_GF17943 or Dana_GF17944 or Dana_GF17946 or GstD8 [Dana_GF17947] or GstD11 [Dana_GF17948] or Mgstl [Dana_GF21709] or GstT4 [Dana_GF22526] or LOC6506964 [Dana_GF24331] | -
alcophosphamide:NAD+ oxidoreductase | H(+) + NADH(2-) + Aldophosphamide <-> Alcophosphamide + NAD(+) | intracellular | 1.1.1.1 | LOC6492907 [Dana_GF14888] or Fdh [Dana_GF16175] | -
2-phenyl-1,3-propanediol monocarbamate:NAD+ oxidoreductase | H(+) + NADH(2-) + 3-Carbamoyl-2-phenylpropionaldehyde <-> 2-Phenyl-1,3-propanediol monocarbamate + NAD(+) | intracellular | 1.1.1.1 | LOC6492907 [Dana_GF14888] or Fdh [Dana_GF16175] | -
4-hydroxy-5-phenyltetrahydro-1,3-oxazin-2-one:NAD+ oxidoreductase | H(+) + NADH(2-) + 5-Phenyl-1,3-oxazinane-2,4-dione <-> 4-Hydroxy-5-phenyltetrahydro-1,3-oxazin-2-one + NAD(+) | intracellular | 1.1.1.1 | LOC6492907 [Dana_GF14888] or Fdh [Dana_GF16175] | -
R08261 | H(+) + Codeine-6-glucuronide + UDP <-> codeine(1+) + UDP-alpha-D-glucuronate(3-) | intracellular | 2.4.1.17 | Ugt316A1 [Dana_GF10786] or LOC6494973 [Dana_GF12115] or LOC6494974 [Dana_GF12116] or Ugt317A1 [Dana_GF13005] or Ugt37B1 [Dana_GF14965] or Ugt301D1 [Dana_GF15058] or Ugt37C2 [Dana_GF15362] or LOC6498175 [Dana_GF15363] or LOC6498178 [Dana_GF15366] or LOC6498228 [Dana_GF15420] or LOC6498552 [Dana_GF15747] or Ugt35C1 [Dana_GF16729] or Ugt303A1 [Dana_GF16734] or Ugt304A1 [Dana_GF18259] or Ugt35A1 [Dana_GF18260] or LOC6501039 [Dana_GF18261] or Ugt302K1 [Dana_GF18262] or Ugt35B1 [Dana_GF19938] or Ugt307A1 [Dana_GF20787] | -
R08262 | H(+) + UDP + Morphine-3-glucuronide <-> morphine(1+) + UDP-alpha-D-glucuronate(3-) | intracellular | 2.4.1.17 | Ugt316A1 [Dana_GF10786] or LOC6494973 [Dana_GF12115] or LOC6494974 [Dana_GF12116] or Ugt317A1 [Dana_GF13005] or Ugt37B1 [Dana_GF14965] or Ugt301D1 [Dana_GF15058] or Ugt37C2 [Dana_GF15362] or LOC6498175 [Dana_GF15363] or LOC6498178 [Dana_GF15366] or LOC6498228 [Dana_GF15420] or LOC6498552 [Dana_GF15747] or Ugt35C1 [Dana_GF16729] or Ugt303A1 [Dana_GF16734] or Ugt304A1 [Dana_GF18259] or Ugt35A1 [Dana_GF18260] or LOC6501039 [Dana_GF18261] or Ugt302K1 [Dana_GF18262] or Ugt35B1 [Dana_GF19938] or Ugt307A1 [Dana_GF20787] | -
R08263 | H(+) + UDP + Morphine-6-glucuronide <-> morphine(1+) + UDP-alpha-D-glucuronate(3-) | intracellular | 2.4.1.17 | Ugt316A1 [Dana_GF10786] or LOC6494973 [Dana_GF12115] or LOC6494974 [Dana_GF12116] or Ugt317A1 [Dana_GF13005] or Ugt37B1 [Dana_GF14965] or Ugt301D1 [Dana_GF15058] or Ugt37C2 [Dana_GF15362] or LOC6498175 [Dana_GF15363] or LOC6498178 [Dana_GF15366] or LOC6498228 [Dana_GF15420] or LOC6498552 [Dana_GF15747] or Ugt35C1 [Dana_GF16729] or Ugt303A1 [Dana_GF16734] or Ugt304A1 [Dana_GF18259] or Ugt35A1 [Dana_GF18260] or LOC6501039 [Dana_GF18261] or Ugt302K1 [Dana_GF18262] or Ugt35B1 [Dana_GF19938] or Ugt307A1 [Dana_GF20787] | -
Citalopram:oxygen oxidoreductase(deaminating)(flavin-containing) | H2O + dioxygen + Citalopram <-> hydrogen peroxide + Citalopram aldehyde + dimethylaminium | intracellular | 1.4.3.4 | shps [Dana_GF16121] | -
Demethylcitalopram:oxygen oxidoreductase(deaminating)(flavin-containing) | H2O + dioxygen + Demethylcitalopram <-> hydrogen peroxide + methylammonium + Citalopram aldehyde | intracellular | 1.4.3.4 | shps [Dana_GF16121] | -
didemethylcitalopram:oxygen oxidoreductase(deaminating)(flavin-containing) | H2O + dioxygen + Didemethylcitalopram <-> NH4(+) + hydrogen peroxide + Citalopram aldehyde | intracellular | 1.4.3.4 | shps [Dana_GF16121] | -